Carbohydrate metabolism > starch metabolism > biosynthesis > ISA1-ISA2 isoamylase-type starch debranching complex > component ISA1
Coffea canephora, MapMan bin assignment (PLAZA 5.0)

Identifier: 3.2.2.6.1
Parent bin: Carbohydrate metabolism > starch metabolism > biosynthesis > ISA1-ISA2 isoamylase-type starch debranching complex

Genes assigned to this bin (1):
- Cc10_g11550
